Organism: Sinocyclocheilus anshuiensis. Proteins placed by automatic annotation (unreviewed entries).

Member: aminocarboxymuconate-semialdehyde decarboxylase (EC 4.1.1.45). Genes: acmsd (A0A671K279), ENSSANG00000030354.1 (A0A671PNV1)
  (2Z,4Z)-2-amino-3-carboxymuconate 6-semialdehyde + H(+) = 2-aminomuconate 6-semialdehyde + CO2 [RHEA:16557]

Pathway: quinolate metabolism (secondary metabolite metabolism) in Sinocyclocheilus anshuiensis.
